Organism: Shewanella psychrophila. Proteins placed by automatic annotation (unreviewed entries).

Sub-pathway: ppGpp from GDP
Step 1 of 1: guanosine-3',5'-bis(diphosphate) 3'-diphosphatase (EC 3.1.7.2). Genes: Sps_03318 (A0A1S6HSJ4)
  guanosine 3',5'-bis(diphosphate) + H2O = GDP + diphosphate + H(+) [RHEA:14253]

Pathway: ppGpp biosynthesis (purine metabolism) in Shewanella psychrophila.
